Organism: Physcomitrium patens
Source: MapMan bin assignment (PLAZA 5.0)

Beta-1,3-galactosidase (2):
LOC112276295, LOC112276942

MapMan bin: Cell wall organisation > hemicellulose > arabinogalactan > modification
Identifier: 21.2.5.2
Parent bin: Cell wall organisation > hemicellulose > arabinogalactan
Child terms with annotated genes: Cell wall organisation > hemicellulose > arabinogalactan > modification > beta-1,3-galactosidase (GH43) (2)
